Amino Acid Metabolism in Provencibacterium massiliense Marseille P2780
Subsystem of EMBL GEMs Provencibacterium massiliense Marseille P2780, a genome-scale metabolic model of Provencibacterium massiliense Marseille P2780. It holds 10 reactions and 6 genes.
The model file names no subsystems; reactions are grouped by the subsystem or pathway that their identifiers have in BiGG, VMH, KEGG or MetaCyc, so a group may be only a fragment of its pathway.

1. Citramalate synthase (CITMS)
   Acetyl-CoA + H2O + Pyruvate -> Coenzyme A + H+ + Citramalate  (cytosol)
   Genes: WP_079699761.1

2. Citramalate dehydratase (CITCIa)
   Citramalate <-> H2O + Citraconate  (cytosol)

3. 3-methylmalate hydratase (CITCIb), EC 4.2.1.35
   H2O + Citraconate <-> D-erythro-3-Methylmalate  (cytosol)

4. 3-methylmalate dehydrogenase (3MMD), EC 1.1.1
   Nicotinamide adenine dinucleotide + D-erythro-3-Methylmalate -> H+ + Nicotinamide adenine dinucleotide - reduced + 2-methyl-3-oxosuccinate  (cytosol)
   Genes: WP_079699330.1

5. 2-methyl-3-oxosuccinate decarboxylation (MOSDC), EC 4.1.1.3
   H+ + 2-methyl-3-oxosuccinate -> 2-Oxobutanoate + CO2  (cytosol)
   Genes: none (spontaneous)

6. LL-diaminopimelate aminotransferase (LDAPAT), EC 2.6.1.83
   LL-2,6-Diaminoheptanedioate + 2-Oxoglutarate -> L-Glutamate + H+ + H2O + 2,3,4,5-Tetrahydrodipicolinate  (cytosol)
   Genes: WP_079699475.1

7. Ornithine transacetylase (ORNTAC), EC 2.3.1.35
   N2-Acetyl-L-ornithine + L-Glutamate <-> N-Acetyl-L-glutamate + Ornithine  (cytosol)
   Genes: WP_079700139.1 or WP_079700347.1

8. Phenylacetate-CoA ligase (hydroxyphenylacetate) (PACCOAL2), EC 6.2.1.-
   ATP + Coenzyme A + 4-Hydroxyphenylacetate -> AMP + Diphosphate + 4 Hydroxyphenylacetyl CoA C29H42N7O18P3S  (cytosol)
   Genes: WP_079698807.1

9. Phenylacetate-CoA ligase (indoleacetate) (PACCOAL3)
   ATP + Coenzyme A + Indole 3 acetate -> AMP + Diphosphate + S-2-(indol-3-yl)acetyl-CoA  (cytosol)
   Genes: WP_079698807.1

10. Pyridoxal-5-phosphate synthase (PLPS)
   Glyceraldehyde 3-phosphate + L-Glutamine + Alpha-D-Ribose 5-phosphate -> L-Glutamate + H+ + 3 H2O + Phosphate + Pyridoxal 5'-phosphate  (cytosol)